Organism: Microbacterium protaetiae. Proteins placed by automatic annotation (unreviewed entries).

Sub-pathway: FAD from FMN
Step 1 of 1: FAD synthase (EC 2.7.7.2); riboflavin kinase (EC 2.7.1.26). Genes: ET475_12670 (A0A4P6EEK6)
  FMN + ATP + H(+) = FAD + diphosphate [RHEA:17237]
  riboflavin + ATP = FMN + ADP + H(+) [RHEA:14357]

Pathway: FAD biosynthesis (cofactor biosynthesis) in Microbacterium protaetiae.
